Organism: Intestinimonas butyriciproducens. Proteins placed by automatic annotation (unreviewed entries).

Sub-pathway: sirohydrochlorin from precorrin-2
Step 1 of 1: precorrin-2 dehydrogenase (EC 1.3.1.76). Genes: IB211_01527 (A0A0S2W3R5)
  precorrin-2 + NAD(+) = sirohydrochlorin + NADH + 2 H(+) [RHEA:15613]

Pathway: siroheme biosynthesis (porphyrin-containing compound metabolism) in Intestinimonas butyriciproducens.
